A KEGG organism pathway
Organism: Shewanella putrefaciens CN-32 (Prokaryotes > Bacteria > other Gammaproteobacteria > Shewanella)
Derived from the reference map by orthology, which does not show that the pathway is active here.

Genes:
- Sputcn32_3739: protein translocase subunit secY/sec61 alpha [K03076]
- Sputcn32_3772: protein translocase subunit secE/sec61 gamma [K03073]
- Sputcn32_2837: protein translocase subunit secG [K03075]
- Sputcn32_2482: protein-export membrane protein SecD [K03072]
- Sputcn32_2845: protein-export membrane protein SecD [K03072]
- Sputcn32_2481: protein translocase subunit secF [K03074]
- Sputcn32_2844: protein translocase subunit secF [K03074]
- Sputcn32_2483: protein translocase subunit yajC [K03210]
- Sputcn32_4002: protein translocase subunit yidC [K03217]
- Sputcn32_0495: protein translocase subunit secA [K03070; EC 7.4.2.8]
- Sputcn32_0042: protein translocase subunit secB [K03071]
- Sputcn32_1167: signal recognition particle subunit FFH/SRP54 (srp54) [K03106; EC 3.6.5.4]
- ffs (Sputcn32_R0029): SRP RNA; RNA component of signal recognition particle [K01983]
- Sputcn32_0289: signal recognition particle-docking protein FtsY [K03110]
- Sputcn32_3828: arsenite-activated ATPase ArsA [K01551; EC 7.3.2.7, 7.3.-.-]
- Sputcn32_0503: twin-arginine translocation protein, TatA/E family subunit [K03116]
- Sputcn32_0502: twin-arginine translocation protein, TatB subunit [K03117]
- Sputcn32_0501: Sec-independent protein translocase TatC [K03118]
- Sputcn32_1158: signal peptidase I [K03100; EC 3.4.21.89]
- Sputcn32_0196: lipoprotein signal peptidase [K03101; EC 3.4.23.36]
- Sputcn32_0222: lipoprotein signal peptidase [K03101; EC 3.4.23.36]
- Sputcn32_1060: lipoprotein signal peptidase [K03101; EC 3.4.23.36]

Name of this pathway: Protein export - Shewanella putrefaciens CN-32
KEGG pathway spc03060
Class: Genetic Information Processing > Folding, sorting and degradation
